Glycine, serine and threonine metabolism - Aspergillus niger (black aspergilli)
KEGG pathway ang00260
Organism: Aspergillus niger (black aspergilli) (Eukaryotes > Fungi > Ascomycetes > Eurotiomycetes)
Genes are placed on KEGG's reference pathway by orthology. The organism may not use every step.
Class: Metabolism > Amino acid metabolism

Serine is derived from 3-phospho-D-glycerate, an intermediate of glycolysis, and glycine is derived from serine. Threonine is an essential amino acid, which animals cannot synthesize. In bacteria and plants, threonine is derived from aspartate.

[Threonine biosynthesis, aspartate => homoserine => threonine (module M00018, complete in this genome)]
1. L-Aspartate => 4-Phospho-L-aspartate. ATP + L-Aspartate <=> ADP + 4-Phospho-L-aspartate (R00480, EC 2.7.2.4). Catalysed by aspartate kinase: An17g02280.
2. 4-Phospho-L-aspartate => L-Aspartate 4-semialdehyde. L-Aspartate 4-semialdehyde + Orthophosphate + NADP+ <=> 4-Phospho-L-aspartate + NADPH + H+ (R02291, EC 1.2.1.11). Catalysed by aspartate-semialdehyde dehydrogenase: An11g09510.
3. L-Aspartate 4-semialdehyde <=> L-Homoserine. L-Homoserine + NAD+ <=> L-Aspartate 4-semialdehyde + NADH + H+ (R01773, EC 1.1.1.3). Catalysed by homoserine dehydrogenase: An02g07430. Alternatively: L-Homoserine + NADP+ <=> L-Aspartate 4-semialdehyde + NADPH + H+ (R01775, EC 1.1.1.3). Catalysed by homoserine dehydrogenase: An02g07430.
4. L-Homoserine => O-Phospho-L-homoserine. ATP + L-Homoserine <=> ADP + O-Phospho-L-homoserine (R01771, EC 2.7.1.39). Catalysed by homoserine kinase: An17g02090.
5. O-Phospho-L-homoserine => L-Threonine. O-Phospho-L-homoserine + H2O <=> L-Threonine + Orthophosphate (R01466, EC 4.2.3.1). Catalysed by threonine synthase: An16g02520.

[Serine biosynthesis, glycerate-3P => serine (module M00020, complete in this genome)]
1. 3-Phospho-D-glycerate <=> 3-Phosphonooxypyruvate. 3-Phospho-D-glycerate + NAD+ <=> 3-Phosphonooxypyruvate + NADH + H+ (R01513, EC 1.1.1.95). Catalysed by D-3-phosphoglycerate dehydrogenase / 2-oxoglutarate reductase: An17g02330.
2. 3-Phosphonooxypyruvate <=> O-Phospho-L-serine. O-Phospho-L-serine + 2-Oxoglutarate <=> 3-Phosphonooxypyruvate + L-Glutamate (R04173, EC 2.6.1.52). Catalysed by phosphoserine aminotransferase: An02g00890.
3. O-Phospho-L-serine => L-Serine. O-Phospho-L-serine + H2O <=> L-Serine + Orthophosphate (R00582, EC 3.1.3.3). Catalysed by phosphoserine phosphatase: An11g09770.

[Glycine cleavage system (module M00621, complete in this genome)]
1. Glycine + Lipoylprotein <=> [Protein]-S8-aminomethyldihydrolipoyllysine + CO2 (R03425, EC 1.4.4.2). Catalysed by glycine cleavage system P protein (glycine dehydrogenase): An14g01150.
2. [Protein]-S8-aminomethyldihydrolipoyllysine + Tetrahydrofolate <=> Dihydrolipoylprotein + 5,10-Methylenetetrahydrofolate + Ammonia (R04125, EC 2.1.2.10). Catalysed by glycine cleavage system T protein (aminomethyltransferase): An08g03070.
3. Dihydrolipoylprotein => Lipoylprotein. Dihydrolipoylprotein + NAD+ <=> Lipoylprotein + NADH + H+ (R03815, EC 1.8.1.4). Catalysed by dihydrolipoyl dehydrogenase: An07g06840.
4. From the substrate of step 2: Glycine + Tetrahydrofolate => Ammonia + 5,10-Methylenetetrahydrofolate. Glycine + Tetrahydrofolate + NAD+ <=> 5,10-Methylenetetrahydrofolate + Ammonia + CO2 + NADH + H+ (R01221, EC 1.4.1.27). Catalysed by glycine cleavage system P protein (glycine dehydrogenase): An14g01150; dihydrolipoyl dehydrogenase: An07g06840; glycine cleavage system T protein (aminomethyltransferase): An08g03070; glycine cleavage system H protein: An08g04390.

[Cysteine biosynthesis, homocysteine + serine => cysteine (module M00338, complete in this genome)]
1. L-Serine + L-Homocysteine => L-Cystathionine. L-Serine + L-Homocysteine <=> L-Cystathionine + H2O (R01290, EC 4.2.1.22). Catalysed by cystathionine beta-synthase: An05g00160.
2. L-Cystathionine <=> L-Cysteine. L-Cystathionine + H2O <=> L-Cysteine + Ammonia + 2-Oxobutanoate (R01001, EC 4.4.1.1). Catalysed by cystathionine gamma-lyase: An16g08720.

[Betaine degradation, bacteria, betaine => pyruvate (module M00975, partly present)]
1. Betaine => N,N-Dimethylglycine. Reaction R13016. No gene is listed for this step.
2. N,N-Dimethylglycine => Sarcosine. N,N-Dimethylglycine + Tetrahydrofolate + Oxygen <=> Sarcosine + 5,10-Methylenetetrahydrofolate + Hydrogen peroxide (R01564, EC 1.5.3.10). Catalysed by dimethylglycine oxidase: An15g02590.
3. Sarcosine => Glycine. Sarcosine + H2O + Oxygen <=> Glycine + Formaldehyde + Hydrogen peroxide (R00610, EC 1.5.3.1). Catalysed by sarcosine oxidase / L-pipecolate oxidase: An02g08980, An04g09820, An07g05010, An07g05900, An08g01300, An12g05570, An16g03950.
4. Glycine <=> L-Serine. 5,10-Methylenetetrahydrofolate + Glycine + H2O <=> Tetrahydrofolate + L-Serine (R00945, EC 2.1.2.1). Catalysed by glycine hydroxymethyltransferase: An05g00410, An16g02970.
5. L-Serine => Pyruvate. L-Serine <=> Pyruvate + Ammonia (R00220, EC 4.3.1.17, 4.3.1.19). Catalysed by threonine dehydratase: An04g02580, An09g03960; L-serine/L-threonine ammonia-lyase: An04g02220.

[Further reactions]
  Betaine aldehyde => Betaine. Betaine aldehyde + NAD+ + H2O <=> Betaine + NADH + 2 H+ (R02565, EC 1.2.1.8). Catalysed by betaine-aldehyde dehydrogenase: An16g09060.
  Betaine aldehyde => Betaine. Betaine aldehyde + NADP+ + H2O <=> Betaine + NADPH + 2 H+ (R02566, EC 1.2.1.8). Catalysed by betaine-aldehyde dehydrogenase: An16g09060.
  L-Threonine <=> Glycine. L-Threonine <=> Glycine + Acetaldehyde (R00751, EC 4.1.2.48). Catalysed by threonine aldolase: An02g13090, An07g00680, An15g03260.
  Glycine => Glyoxylate. Glycine + H2O + Oxygen <=> Glyoxylate + Ammonia + Hydrogen peroxide (R00366, EC 1.4.3.3). Catalysed by D-amino-acid oxidase: An01g02430, An06g02340, An14g05380.
  Aminoacetone => Methylglyoxal. Aminoacetone + H2O + Oxygen <=> Methylglyoxal + Ammonia + Hydrogen peroxide (R02529, EC 1.4.3.21, 1.4.3.4). Catalysed by monoamine oxidase: An01g01840, An12g05210, An12g10150, An13g03560; primary-amine oxidase: An02g10920, An03g00730, An07g06400, AO-I (An09g01550), An13g00710, An17g00010.
  Glycine <=> Glyoxylate. Glycine + 2-Oxoglutarate <=> Glyoxylate + L-Glutamate (R00372, EC 2.6.1.44). Catalysed by alanine-glyoxylate transaminase / serine-glyoxylate transaminase / serine-pyruvate transaminase: An08g01000.
  Glycine => 5-Aminolevulinate. Succinyl-CoA + Glycine <=> 5-Aminolevulinate + CoA + CO2 (R00830, EC 2.3.1.37). Catalysed by 5-aminolevulinate synthase: An17g01480.
  Glycine <=> L-Allothreonine. L-Allothreonine <=> Glycine + Acetaldehyde (R06171, EC 4.1.2.48). Catalysed by threonine aldolase: An02g13090, An07g00680, An15g03260.
  L-Allothreonine => L-2-Amino-3-oxobutanoic acid. L-Allothreonine + NADP+ <=> L-2-Amino-3-oxobutanoic acid + NADPH + H+ (R10851, EC 1.1.1.381). Catalysed by 3-hydroxy acid dehydrogenase / malonic semialdehyde reductase: An01g02340.
  L-Threonine => 2-Oxobutanoate. L-Threonine <=> 2-Oxobutanoate + Ammonia (R00996, EC 4.3.1.19). Catalysed by threonine dehydratase: An04g02580, An09g03960; L-serine/L-threonine ammonia-lyase: An04g02220.
  L-Serine <=> Hydroxypyruvate. L-Serine + Pyruvate <=> Hydroxypyruvate + L-Alanine (R00585, EC 2.6.1.51). Catalysed by alanine-glyoxylate transaminase / serine-glyoxylate transaminase / serine-pyruvate transaminase: An08g01000.
  L-Serine <=> Glycine. L-Serine + Glyoxylate <=> Hydroxypyruvate + Glycine (R00588, EC 2.6.1.45). Catalysed by alanine-glyoxylate transaminase / serine-glyoxylate transaminase / serine-pyruvate transaminase: An08g01000.
  D-Serine <=> Pyruvate. D-Serine <=> Pyruvate + Ammonia (R00221, EC 4.3.1.18). Catalysed by D-serine ammonia-lyase: An14g01470, An14g01500.
  L-Serine => L-Cysteine. L-Serine + Hydrogen sulfide <=> L-Cysteine + H2O (R00891, EC 4.2.1.22). Catalysed by cystathionine beta-synthase: An05g00160.
  L-Serine => Phosphatidylserine. CDP-diacylglycerol + L-Serine <=> CMP + Phosphatidylserine (R01800, EC 2.7.8.8). Catalysed by CDP-diacylglycerol---serine O-phosphatidyltransferase: An01g09480.
  L-Serine => L-Tryptophan. L-Serine + Indoleglycerol phosphate <=> L-Tryptophan + D-Glyceraldehyde 3-phosphate + H2O (R02722, EC 4.2.1.20). Catalysed by tryptophan synthase: An02g02170, An12g03230, An16g02500.
  D-Glycerate => 3-Phospho-D-glycerate. ATP + D-Glycerate <=> ADP + 3-Phospho-D-glycerate (R01514, EC 2.7.1.31). Catalysed by D-glycerate 3-kinase: An14g01000.
  2-Phospho-D-glycerate <=> 3-Phospho-D-glycerate (R01518, EC 5.4.2.12). Catalysed by 2,3-bisphosphoglycerate-independent phosphoglycerate mutase: An16g02990.

[Compounds on the reference map, across all species]
CO2; Ammonia; Pyruvate; Glycine; Glyoxylate; L-Aspartate; L-Serine; L-Tryptophan; L-Cysteine; Tetrahydrofolate; 2-Oxobutanoate; Choline; 5,10-Methylenetetrahydrofolate; Hydroxypyruvate; L-Threonine; 3-Phospho-D-glycerate; Sarcosine; D-Glycerate; L-Homoserine; Creatine; 5-Aminolevulinate; L-Aspartate 4-semialdehyde; Methylglyoxal; Betaine aldehyde; Guanidinoacetate; 2-Phospho-D-glycerate; Betaine; D-Serine; 1,3-Diaminopropane; O-Phospho-L-serine; N,N-Dimethylglycine; O-Phospho-L-homoserine; [Protein]-S8-aminomethyldihydrolipoyllysine; Aminoacetone; Lipoylprotein; L-Cystathionine; Phosphatidylserine; Dihydrolipoylprotein; 4-Phospho-L-aspartate; (R)-1-Aminopropan-2-ol; 3-Phosphonooxypyruvate; L-2,4-Diaminobutanoate; L-2-Amino-3-oxobutanoic acid; L-Allothreonine; Ectoine; N(gamma)-Acetyldiaminobutyrate; 5-Hydroxyectoine; N(alpha)-Acetyl-L-2,4-diaminobutyrate

[Modules complete in this genome]
  Serine biosynthesis, glycerate-3P => serine (M00020)
  Cysteine biosynthesis, homocysteine + serine => cysteine (M00338)
  Threonine biosynthesis, aspartate => homoserine => threonine (M00018)
  Glycine cleavage system (M00621)

[Related pathways]
  Glycolysis / Gluconeogenesis; Citrate cycle (TCA cycle); Purine metabolism; Alanine, aspartate and glutamate metabolism; Cysteine and methionine metabolism; Valine, leucine and isoleucine biosynthesis; Lysine biosynthesis; Arginine and proline metabolism; Cyanoamino acid metabolism; D-Amino acid metabolism; Glycerophospholipid metabolism; Sphingolipid metabolism; Pyruvate metabolism; Glyoxylate and dicarboxylate metabolism; Propanoate metabolism; Methane metabolism; Porphyrin metabolism; Sulfur metabolism
